Pathway: Peroxisome - Rippkaea orientalis PCC 8801
KEGG pathway cyp04146
Organism: Rippkaea orientalis PCC 8801 (Prokaryotes > Bacteria > Cyanobacteriota > Rippkaea)
Derived from the reference map by orthology, which does not show that the pathway is active here.
Class: Cellular Processes > Transport and catabolism

Genes
- PCC8801_0332: AMP-dependent synthetase and ligase [K01897; EC 6.2.1.3]
- PCC8801_3795: aminotransferase class V [K00830; EC 2.6.1.44, 2.6.1.45, 2.6.1.51]
- PCC8801_3969: isocitrate dehydrogenase, NADP-dependent [K00031; EC 1.1.1.42]
- PCC8801_0424: Superoxide dismutase [K04564; EC 1.15.1.1]
- PCC8801_2024: Superoxide dismutase [K04564; EC 1.15.1.1]
